Pathway: ATP-dependent chromatin remodeling - Orcinus orca (killer whale)
KEGG pathway oor03082
Organism: Orcinus orca (killer whale) (Eukaryotes > Animals > Mammals > Artiodactyla)
Genes are placed on KEGG's reference pathway by orthology. The organism may not use every step.
Class: Genetic Information Processing > Chromosome

Genes:
POLE3 (101288980): DNA polymerase epsilon subunit 3 [K02326; EC 2.7.7.7]
RUVBL1 (101284144): ruvB-like 1 isoform X1 [K04499; EC 5.6.2.4]
101287928: LOW QUALITY PROTEIN: ruvB-like 1 [K04499; EC 5.6.2.4]
UCHL5 (101287736): ubiquitin carboxyl-terminal hydrolase isozyme L5 isoform X1 [K05610; EC 3.4.19.12]
ACTG1 (101271282): actin, cytoplasmic 2 [K05692]
ACTB (101277826): actin, cytoplasmic 1 [K05692]
HDAC1 (101271170): histone deacetylase 1 isoform X2 [K06067; EC 3.5.1.98]
HDAC2 (101277640): histone deacetylase 2 [K06067; EC 3.5.1.98]
101286776: LOW QUALITY PROTEIN: histone deacetylase 2-like [K06067; EC 3.5.1.98]
TRRAP (101290122): transformation/transcription domain-associated protein isoform X7 [K08874]
YY1 (101281858): transcriptional repressor protein YY1 [K09201]
RBBP4 (101289876): histone-binding protein RBBP4 isoform X2 [K10752]
101270241: core histone macro-H2A.2 isoform X1 [K11251]
101270584: histone H2A.V isoform X1 [K11251]
101272102: histone H2AX [K11251]
101272689: histone H2A type 1-J [K11251]
101274676: histone H2A type 1-like [K11251]
101276696: histone H2A type 1-like isoform X2 [K11251]
101278028: histone H2A.Z isoform X1 [K11251]
101279061: histone H2A type 1-B [K11251]
101279312: histone H2A type 1 [K11251]
101280026: histone H2A type 3 [K11251]
101281000: histone H2A type 1-A-like [K11251]
101281834: histone H2A type 1-B [K11251]
101282199: histone H2A type 2-A [K11251]
101282456: histone H2A type 1-like [K11251]
101282578: histone H2A type 1-C [K11251]
101282952: histone H2A type 2-C [K11251]
101282957: histone H2A type 1-like [K11251]
101283201: histone H2A type 2-B [K11251]
101283475: histone H2A type 1 [K11251]
101283538: histone H2A.J [K11251]
101283973: histone H2A type 1-D [K11251]
101284614: core histone macro-H2A.1 isoform X1 [K11251]
101284731: histone H2A type 1-H [K11251]
101288714: histone H2A-Bbd type 2/3-like [K11251]
105748890: LOW QUALITY PROTEIN: histone H2A-Bbd type 2/3 [K11251]
125961336: histone H2A type 2-A [K11251]
KAT5 (101271074): histone acetyltransferase KAT5 isoform X1 [K11304; EC 2.3.1.48]
ING3 (101287291): inhibitor of growth protein 3 isoform X1 [K11319]
EP400 (101281515): E1A-binding protein p400 isoform X6 [K11320; EC 5.6.2.-]
BRD8 (101269914): bromodomain-containing protein 8 isoform X1 [K11321]
101288520: bromodomain-containing protein 8-like isoform X1 [K11321]
EPC2 (101284070): enhancer of polycomb homolog 2 isoform X1 [K11322]
EPC1 (101287923): enhancer of polycomb homolog 1 isoform X1 [K11322]
DMAP1 (101284146): DNA methyltransferase 1-associated protein 1 isoform X1 [K11324]
RUVBL2 (101284243): ruvB-like 2 isoform X2 [K11338; EC 5.6.2.3]
MORF4L1 (101288171): mortality factor 4-like protein 1 isoform X3 [K11339]
ACTL6A (101277100): actin-like protein 6A [K11340]
YEATS4 (101287269): YEATS domain-containing protein 4 isoform X1 [K11341]
MORF4L2 (101284150): mortality factor 4-like protein 2 [K11342]
MRGBP (101270669): MRG/MORF4L-binding protein isoform X1 [K11343]
MEAF6 (101273757): chromatin modification-related protein MEAF6 isoform X3 [K11344]
MBD2 (101285766): methyl-CpG-binding domain protein 2 [K11590]
MBD3 (101276581): methyl-CpG-binding domain protein 3 isoform X4 [K11591]
CHD3 (101283476): chromodomain-helicase-DNA-binding protein 3 isoform X1 [K11642; EC 5.6.2.-]
CHD4 (101281181): chromodomain-helicase-DNA-binding protein 4 isoform X3 [K11643; EC 5.6.2.-]
SMARCA4 (101282918): transcription activator BRG1 isoform X11 [K11647; EC 5.6.2.-]
SMARCA2 (101285716): probable global transcription activator SNF2L2 isoform X1 [K11647; EC 5.6.2.-]
SMARCB1 (101275019): SWI/SNF-related matrix-associated actin-dependent regulator of chromatin subfamily B member 1 isoform X1 [K11648]
SMARCC1 (101281209): SWI/SNF complex subunit SMARCC1 isoform X1 [K11649]
SMARCC2 (101285952): SWI/SNF complex subunit SMARCC2 isoform X3 [K11649]
101278217: SWI/SNF-related matrix-associated actin-dependent regulator of chromatin subfamily D member 1-like [K11650]
SMARCD1 (101283669): SWI/SNF-related matrix-associated actin-dependent regulator of chromatin subfamily D member 1 isoform X1 [K11650]
SMARCD3 (101284955): SWI/SNF-related matrix-associated actin-dependent regulator of chromatin subfamily D member 3 isoform X2 [K11650]
SMARCD2 (101290056): SWI/SNF-related matrix-associated actin-dependent regulator of chromatin subfamily D member 2 isoform X3 [K11650]
SMARCE1 (101271558): SWI/SNF-related matrix-associated actin-dependent regulator of chromatin subfamily E member 1 isoform X1 [K11651]
ACTL6B (101277755): actin-like protein 6B isoform X1 [K11652]
ARID1B (101274482): AT-rich interactive domain-containing protein 1B isoform X1 [K11653]
ARID1A (101275576): AT-rich interactive domain-containing protein 1A isoform X2 [K11653]
SMARCA5 (101286408): SWI/SNF-related matrix-associated actin-dependent regulator of chromatin subfamily A member 5 [K11654; EC 5.6.2.-]
BAZ1A (101287129): bromodomain adjacent to zinc finger domain protein 1A isoform X2 [K11655]
CHRAC1 (101289775): chromatin accessibility complex protein 1 [K11656]
RSF1 (101289021): remodeling and spacing factor 1 isoform X1 [K11657]
BAZ1B (101283217): tyrosine-protein kinase BAZ1B isoform X1 [K11658]
RBBP7 (101280737): histone-binding protein RBBP7 isoform X3 [K11659]
MTA1 (101276295): metastasis-associated protein MTA1 isoform X1 [K11660]
MTA2 (101279020): metastasis-associated protein MTA2 isoform X2 [K11660]
MTA3 (101281635): metastasis-associated protein MTA3 isoform X7 [K11660]
SRCAP (101280297): helicase SRCAP isoform X1 [K11661; EC 5.6.2.-]
ACTR6 (101277756): actin-related protein 6 [K11662]
ZNHIT1 (101272434): zinc finger HIT domain-containing protein 1 isoform X2 [K11663]
VPS72 (101276487): vacuolar protein sorting-associated protein 72 homolog [K11664]
INO80 (101274766): chromatin-remodeling ATPase INO80 isoform X1 [K11665; EC 5.6.2.-]
INO80B (101274198): INO80 complex subunit B [K11666]
INO80C (101280842): INO80 complex subunit C [K11667]
INO80D (101270665): INO80 complex subunit D isoform X1 [K11668]
INO80E (101271098): INO80 complex subunit E isoform X1 [K11669]
TFPT (101275573): TCF3 fusion partner isoform X2 [K11670]
NFRKB (101289102): nuclear factor related to kappa-B-binding protein isoform X1 [K11671]
ACTR5 (101279395): actin-related protein 5 [K11672]
ACTR8 (101277751): actin-related protein 8 [K11673]
MCRS1 (101287474): microspherule protein 1 isoform X1 [K11674]
BRD7 (101270921): bromodomain-containing protein 7 isoform X2 [K11723]
SMARCA1 (101278592): probable global transcription activator SNF2L1 isoform X1 [K11727; EC 5.6.2.-]
BPTF (101285106): nucleosome-remodeling factor subunit BPTF isoform X15 [K11728]
PBRM1 (101272339): protein polybromo-1 isoform X5 [K11757]
ARID2 (101281593): AT-rich interactive domain-containing protein 2 isoform X1 [K11765]
DPF2 (101288099): zinc finger protein ubi-d4 isoform X4 [K13196]
BAZ2A (101279727): bromodomain adjacent to zinc finger domain protein 2A isoform X1 [K15224]
SS18 (101271682): protein SSXT isoform X4 [K15623]
SS18L1 (101289681): calcium-responsive transactivator isoform X4 [K15623]
BRD9 (101269718): bromodomain-containing protein 9 isoform X1 [K22184]
PHF10 (101271454): PHD finger protein 10 isoform X2 [K22197]
DPF1 (101275231): zinc finger protein neuro-d4 isoform X1 [K22198]
DPF3 (101280948): zinc finger protein DPF3 [K22198]
GATAD2B (101288104): transcriptional repressor p66-beta isoform X1 [K23194]
GATAD2A (101289261): transcriptional repressor p66-alpha isoform X5 [K23194]
PHF6 (101273509): PHD finger protein 6 isoform X5 [K23310]
BACC1 (101284230): chromatin complexes subunit BAP18 isoform X1 [K23406]
BCL7A (101277604): B-cell CLL/lymphoma 7 protein family member A isoform X1 [K25605]
BCL7C (101282065): B-cell CLL/lymphoma 7 protein family member C isoform X2 [K25605]
BCL7B (101282559): B-cell CLL/lymphoma 7 protein family member B [K25605]
BICRA (101273623): BRD4-interacting chromatin-remodeling complex-associated protein isoform X1 [K25612]
BICRAL (101271750): BRD4-interacting chromatin-remodeling complex-associated protein-like [K25613]
101276991: cat eye syndrome critical region protein 2 isoform X1 [K25830]
BAZ2B (101279118): bromodomain adjacent to zinc finger domain protein 2B isoform X1 [K26167]
CDK2AP1 (101271201): cyclin-dependent kinase 2-associated protein 1 [K26454]
105748013: cyclin-dependent kinase 2-associated protein 1-like [K26454]
CDK2AP2 (101288753): cyclin-dependent kinase 2-associated protein 2 isoform X2 [K26455]
